Reactions with no subsystem in Lactobacillus uvarum DSM 19971
Subsystem of EMBL GEMs Lactobacillus uvarum DSM 19971, a genome-scale metabolic model of Lactobacillus uvarum DSM 19971. It holds 14 reactions and 11 genes.

1. Alcohol dehydrogenase (butanol) NADP depnedent (ALCD4y), EC 1.1.1, 1.1.1.-, 1.1.1.1
   NADP+ + Butanol => Butanal + H+ + NADPH  (cytosol)
   Genes: WP_057738442.1

2. Hydroxymethylglutaryl CoA synthase (ir) (HMGCOASi), EC 2.3.3.10
   Acetoacetyl-CoA + Acetyl-CoA + H2O => CoA + H+ + Hydroxymethylglutaryl CoA  (cytosol)
   Genes: WP_057736178.1

3. Hydroxymethylglutaryl CoA reductase (ir) (HMGCOARi), EC 1.1.1.34
   2 H+ + 2 NADPH + Hydroxymethylglutaryl CoA => CoA + 2 NADP+ + R Mevalonate  (cytosol)
   Genes: WP_057736665.1

4. HOPNTAL3, EC 4.1.3.39
   4-Hydroxy-2-oxopentanoate => Acetaldehyde + Pyruvate  (cytosol)

5. IMP cyclohydrolase (ICH), EC 3.5.4.10
   5-Formamido-1-(5-phospho-D-ribosyl)imidazole-4-carboxamide => H2O + IMP  (cytosol)
   Genes: WP_057735905.1

6. Acetohydroxy acid isomeroreductase (KARA1i), EC 1.1.1.86
   (S)-2-Acetolactate + H+ + NADPH => (R)-2,3-Dihydroxy-3-methylbutanoate + NADP+  (cytosol)
   Genes: WP_057737065.1

7. Nicotinate phosphoribosyltransferase (NCTPPRT)
   Nicotinate D-ribonucleotide + Diphosphate <=> H+ + Nicotinate + 5-Phospho-alpha-D-ribose 1-diphosphate  (cytosol)
   Genes: WP_057738543.1

8. Phosphoglycerate mutase (PGM_1), EC 5.4.2.12
   3-Phospho-D-glycerate <=> D-Glycerate 2-phosphate  (cytosol)
   Genes: WP_057736035.1

9. SCYSSL (SCYSSL_1)
   2 Reduced glutathione + S-Sulfo-L-cysteine <=> L-Cysteine + Oxidized glutathione + H+ + Sulfite  (cytosol)

10. O succinylhomoserine lyase  L cysteine (SHSL1_1)
   L-Cysteine + O-Succinyl-L-homoserine => H+ + Succinate + L Cystathionine  (cytosol)
   Genes: WP_057736230.1

11. Cystathionine g lyase (CYSTGL_1)
   H2O + L Cystathionine => 2-Oxobutanoate + L-Cysteine + Ammonium  (cytosol)
   Genes: WP_057736105.1

12. Biomass reaction (Growth)
   0.000215957 10-Formyltetrahydrofolate + 0.497466 L-Alanine + 0.000215957 S-Adenosyl-L-methionine + 0.286451 L-Arginine + 0.233442 L-Asparagine + 0.233442 L-Aspartate + 52.4155 ATP + 0.00504062 Calcium + 0.00504062 Chloride + 0.000557809 CoA + 9.68419e-05 Co2+ + 0.129292 CTP + 0.000686609 Cu2+ + 0.0886878 L-Cysteine + 0.0253397 DATP + 0.0261638 DCTP + 0.0261638 DGTP + 0.0253397 DTTP + 0.000215957 FAD + 0.00650293 Fe2+ + 0.00756142 Fe3+ + 0.254849 L-Glutamine + 0.254849 L-Glutamate + 0.59329 Glycine + 0.208303 GTP + 47.0666 H2O + 0.0917461 L-Histidine + 0.281354 L-Isoleucine + 0.189029 Potassium + 0.436303 L-Leucine + 0.332324 L-Lysine + 0.148832 L-Methionine + 0.00840103 Magnesium + 0.000215957 5,10-Methylenetetrahydrofolate + 0.000669178 Mn2+ + 9.68419e-05 Menaquinol 8 + 0.00177318 NAD+ + 0.000432883 NADP+ + 0.179414 L-Phenylalanine + 0.214074 L-Proline + 0.000215957 Pyridoxal 5'-phosphate + 0.000215957 Riboflavin + 0.208977 L-Serine + 0.004201 Sulfate + 0.000215957 5,6,7,8-Tetrahydrofolate + 0.000215957 Thiamine diphosphate + 0.245675 L-Threonine + 0.0550478 L-Tryptophan + 0.133541 L-Tyrosine + 0.0968419 Undecaprenyl-diphospho-N-acetylmuramoyl-(N-acetylglucosamine)-L-ala-D-glu-meso-2,6-diaminopimeloyl-D-ala-D-ala + 0.139553 UTP + 0.409798 L-Valine + 0.000330231 Zinc => 52.2462 ADP + 52.2462 H+ + 52.242 Phosphate + 0.749462 Diphosphate  (cytosol)

13. Cystathionine b lyase (CYSTL_1)
   H2O + L Cystathionine => L-Homocysteine + Ammonium + Pyruvate  (cytosol)
   Genes: WP_057738421.1

14. Cystathionine b synthase (CYSTS_2)
   L-Homocysteine + L-Serine => H2O + L Cystathionine  (cytosol)
   Genes: WP_057736106.1